Pathway: Protein export - Nocardiopsis moroccensis ZS3416R2A
KEGG pathway nmor03060
Organism: Nocardiopsis moroccensis ZS3416R2A (Prokaryotes > Bacteria > Actinomycetota > Streptosporangiales)
Projected from a reference pathway through KEGG orthologs, so not all of it need apply to this organism.
Only part of this genome's gene assignments is listed here.
Class: Genetic Information Processing > Folding, sorting and degradation

Genes
* ffs (ACUKCB_21595): signal recognition particle 4.5S RNA [K01983]
* secG (ACUKCB_11505): preprotein translocase subunit SecG [K03075]
